Pathway: Chloroalkane and chloroalkene degradation - Dickeya chrysanthemi
KEGG pathway dze00625
Organism: Dickeya chrysanthemi (Prokaryotes > Bacteria > Enterobacteria > Dickeya)
Projected from a reference pathway through KEGG orthologs, so not all of it need apply to this organism.
Only part of this genome's gene assignments is listed here.
Class: Metabolism > Xenobiotics biodegradation and metabolism

Reactions
* trans-3-Chloro-2-propene-1-ol => trans-3-Chloroallyl aldehyde. trans-3-Chloro-2-propene-1-ol + NAD+ <=> trans-3-Chloroallyl aldehyde + NADH + H+ (R05233, EC 1.1.1.1). Catalysed by S-(hydroxymethyl)glutathione dehydrogenase / alcohol dehydrogenase: Dd1591_2411; acetaldehyde dehydrogenase / alcohol dehydrogenase: Dd1591_2197; alcohol dehydrogenase: Dd1591_1857.
* cis-3-Chloro-2-propene-1-ol => cis-3-Chloroallyl aldehyde. cis-3-Chloro-2-propene-1-ol + NAD+ <=> cis-3-Chloroallyl aldehyde + NADH + H+ (R05234, EC 1.1.1.1). Catalysed by S-(hydroxymethyl)glutathione dehydrogenase / alcohol dehydrogenase: Dd1591_2411; acetaldehyde dehydrogenase / alcohol dehydrogenase: Dd1591_2197; alcohol dehydrogenase: Dd1591_1857.
